EMBL GEMs Gimesia maris DSM 8797: Purine and Pyrimidine Biosynthesis
Organism: Gimesia maris DSM 8797
24 reactions and 26 genes.
The model file names no subsystems; reactions are grouped by the subsystem or pathway that their identifiers have in BiGG, VMH, KEGG or MetaCyc, so a group may be only a fragment of its pathway.

- L-Aspartate + GTP + IMP → N6-(1,2-Dicarboxyethyl)-AMP + GDP + 2 H+ + Phosphate in the cytosol. Adenylosuccinate synthase (EC 6.3.4.4), encoded by GmarT_RS06380 [WP_002647585_1].
- N6-(1,2-Dicarboxyethyl)-AMP ⇌ AMP + Fumarate in the cytosol. Adenylsuccinate lyase (EC 4.3.2.2), encoded by WP_002647134.1.
- (S)-2-[5-Amino-1-(5-phospho-D-ribosyl)imidazole-4-carboxamido]succinate ⇌ 5-Amino-1-(5-Phospho-D-ribosyl)imidazole-4-carboxamide + Fumarate in the cytosol. Adenylosuccinate lyase (EC 4.3.2.2), encoded by WP_002647134.1.
- 10-Formyltetrahydrofolate + 5-Amino-1-(5-Phospho-D-ribosyl)imidazole-4-carboxamide ⇌ 5-Formamido-1-(5-phospho-D-ribosyl)imidazole-4-carboxamide + 5,6,7,8-Tetrahydrofolate in the cytosol. Phosphoribosylaminoimidazolecarboxamide formyltransferase (EC 2.1.2.3), encoded by purH [WP_002645229_1].
- H2O + IMP ⇌ 5-Formamido-1-(5-phospho-D-ribosyl)imidazole-4-carboxamide in the cytosol. IMP cyclohydrolase (EC 3.5.4.10), encoded by purH [WP_002645229_1].
- 10-Formyltetrahydrofolate + N1-(5-Phospho-D-ribosyl)glycinamide ⇌ N2-Formyl-N1-(5-phospho-D-ribosyl)glycinamide + H+ + 5,6,7,8-Tetrahydrofolate in the cytosol. Phosphoribosylglycinamide formyltransferase (EC 2.1.2.2), encoded by purN [WP_002647085_1].
- ATP + N2-Formyl-N1-(5-phospho-D-ribosyl)glycinamide + L-Glutamine + H2O → ADP + 2-(Formamido)-N1-(5-phospho-D-ribosyl)acetamidine + L-Glutamate + H+ + Phosphate in the cytosol. Phosphoribosylformylglycinamidine synthase (EC 6.3.5.3), encoded by GmarT_RS17960 [WP_002645537_1] and purL [WP_002645899_1].
- ATP + 2-(Formamido)-N1-(5-phospho-D-ribosyl)acetamidine → ADP + 5-amino-1-(5-phospho-D-ribosyl)imidazole + 2 H+ + Phosphate in the cytosol. Phosphoribosylaminoimidazole synthase (EC 6.3.3.1), encoded by purM [WP_044240182_1].
- 5-amino-1-(5-phospho-D-ribosyl)imidazole + ATP + Bicarbonate → 5-phosphoribosyl-5-carboxyaminoimidazole + ADP + H+ + Phosphate in the cytosol. Phosphoribosylaminoimidazole carboxylase (EC 6.3.4.18), encoded by larB [WP_002648722_1].
- 5-amino-1-(5-phospho-D-ribosyl)imidazole-4-carboxylate ⇌ 5-phosphoribosyl-5-carboxyaminoimidazole in the cytosol. Phosphoribosylaminoimidazole carboxylase (mutase rxn) (EC 5.4.99.18), encoded by purE [WP_002644364_1] or larB [WP_002648722_1].
- L-Aspartate + Carbamoyl phosphate → N-Carbamoyl-L-aspartate + H+ + Phosphate in the cytosol. Aspartate carbamoyltransferase (EC 2.1.3.2), encoded by GmarT_RS11970 [WP_002648184_1].
- (S)-Dihydroorotate + H2O ⇌ N-Carbamoyl-L-aspartate + H+ in the cytosol. Dihydroorotase (EC 3.5.2.3), encoded by GmarT_RS11265 [WP_002647946_1] or GmarT_RS12135 [WP_002648146_1] or GmarT_RS11965 [WP_002648185_1].
- ATP + L-Glutamine + H2O + UTP → ADP + CTP + L-Glutamate + 2 H+ + Phosphate in the cytosol. CTP synthase (glutamine) (EC 6.3.4.2), encoded by pyrG [WP_044236983_1].
- (S)-Dihydroorotate + Menaquinone 8 → Menaquinol 8 + Orotate in the cytosol. Dihydroorotic acid (menaquinone-8), encoded by GmarT_RS17545 [WP_002645627_1] and WP_002647648.1.
- Orotidine 5'-phosphate + Diphosphate ⇌ Orotate + 5-Phospho-alpha-D-ribose 1-diphosphate in the cytosol. Orotate phosphoribosyltransferase (EC 2.4.2.10), encoded by pyrE [WP_002646823_1].
- L-Glutamine + H2O + 5-Phospho-alpha-D-ribose 1-diphosphate → L-Glutamate + Diphosphate + 5-Phospho-beta-D-ribosylamine in the cytosol. Glutamine phosphoribosyldiphosphate amidotransferase (EC 2.4.2.14), encoded by GmarT_RS26140 [WP_002644605_1].
- ATP + Glycine + 5-Phospho-beta-D-ribosylamine ⇌ ADP + N1-(5-Phospho-D-ribosyl)glycinamide + H+ + Phosphate in the cytosol. Phosphoribosylglycinamide synthase (EC 6.3.4.13), encoded by purD [WP_002648855_1].
- (S)-Dihydroorotate + O2 → Hydrogen peroxide + Orotate in the cytosol. Dihydoorotic acid dehydrogenase  irreversible (EC 1.3.99.11), encoded by GmarT_RS06150 [WP_002649457_1].
- H2O + IMP + Nicotinamide adenine dinucleotide → H+ + Nicotinamide adenine dinucleotide - reduced + Xanthosine 5'-phosphate in the cytosol. IMP dehydrogenase (EC 1.1.1.205), encoded by guaB [WP_002645421_1].
- ATP + Ammonium + Xanthosine 5'-phosphate → AMP + GMP + 2 H+ + Diphosphate in the cytosol. GMP synthase (EC 6.3.5.2), encoded by guaA [WP_002645783_1] or WP_002649301.1.
- DATP + GMP ⇌ DADP + GDP in the cytosol. Guanylate kinase  GMPdATP (EC 2.7.4.8), encoded by gmk [WP_002649009_1].
- ATP + L-Glutamine + H2O + Xanthosine 5'-phosphate → AMP + L-Glutamate + GMP + 2 H+ + Diphosphate in the cytosol. GMP synthase (EC 6.3.5.2), encoded by guaA [WP_002645783_1] or WP_002649301.1.
- H+ + Orotidine 5'-phosphate → CO2 + UMP in the cytosol. Orotidine-5'-phosphate decarboxylase (EC 4.1.1.23), encoded by pyrF [WP_002648238_1].
- 5-amino-1-(5-phospho-D-ribosyl)imidazole-4-carboxylate + L-Aspartate + ATP → (S)-2-[5-Amino-1-(5-phospho-D-ribosyl)imidazole-4-carboxamido]succinate + ADP + H+ + Phosphate in the cytosol. Phosphoribosylaminoimidazolesuccinocarboxamide synthase (EC 6.3.2.6), encoded by GmarT_RS02990 [WP_002644431_1].